Organism: Caldicellulosiruptor owensensis OL. Proteins placed by automatic annotation (unreviewed entries).

Sub-pathway: L-methionine from S-methyl-5-thio-alpha-D-ribose 1-phosphate
Step 1 of 6: S-methyl-5-thioribose-1-phosphate isomerase (EC 5.3.1.23). Genes: mtnA (Calow_1154, E4Q1H8)
  5-(methylsulfanyl)-alpha-D-ribose 1-phosphate = 5-(methylsulfanyl)-D-ribulose 1-phosphate [RHEA:19989]

Pathway: L-methionine biosynthesis via salvage pathway (amino-acid biosynthesis) in Caldicellulosiruptor owensensis OL.
